# Cell cycle organisation > mitosis and meiosis > sister chromatid separation > cohesin loading

Organism: Zostera marina
Source: MapMan bin assignment (PLAZA 5.0)

Cell cycle organisation > mitosis and meiosis > sister chromatid separation > cohesin loading > SCC2-SCC4 adherin complex (2):
- Zosma04g20630
- Zosma06g23430

Cell cycle organisation > mitosis and meiosis > sister chromatid separation > cohesin loading > adherin-recruiting kinase (CDC7) (1):
Zosma01g35870

Identifier: 13.3.4.2
Parent bin: Cell cycle organisation > mitosis and meiosis > sister chromatid separation
Child terms with annotated genes: Cell cycle organisation > mitosis and meiosis > sister chromatid separation > cohesin loading > SCC2-SCC4 adherin complex (2); Cell cycle organisation > mitosis and meiosis > sister chromatid separation > cohesin loading > adherin-recruiting kinase (CDC7) (1)
